Folate biosynthesis - Pseudoalteromonas translucida KMM 520
KEGG pathway ptn00790
Organism: Pseudoalteromonas translucida KMM 520 (Prokaryotes > Bacteria > other Gammaproteobacteria > Pseudoalteromonas)
Projected from a reference pathway through KEGG orthologs, so not all of it need apply to this organism.
Class: Metabolism > Metabolism of cofactors and vitamins

Tetrahydrofolate biosynthesis, GTP => THF (module M00126, complete in this genome)
Step 1: GTP => Formamidopyrimidine nucleoside triphosphate. GTP + H2O <=> Formamidopyrimidine nucleoside triphosphate (R00428, EC 3.5.4.16). Catalysed by GTP cyclohydrolase IA: folE (PTRA_a0086); GTP cyclohydrolase IB: folE (PTRA_a0624).
Step 2: Formamidopyrimidine nucleoside triphosphate => 2,5-Diaminopyrimidine nucleoside triphosphate. Formamidopyrimidine nucleoside triphosphate + H2O <=> 2,5-Diaminopyrimidine nucleoside triphosphate + Formate (R05046, EC 3.5.4.16). Catalysed by GTP cyclohydrolase IA: folE; GTP cyclohydrolase IB: folE.
Step 3: 2,5-Diaminopyrimidine nucleoside triphosphate <=> 2,5-Diamino-6-(5'-triphosphoryl-3',4'-trihydroxy-2'-oxopentyl)-amino-4-oxopyrimidine (R05048, EC 3.5.4.16). Catalysed by GTP cyclohydrolase IA: folE; GTP cyclohydrolase IB: folE.
Step 4: 2,5-Diamino-6-(5'-triphosphoryl-3',4'-trihydroxy-2'-oxopentyl)-amino-4-oxopyrimidine => 7,8-Dihydroneopterin 3'-triphosphate. 7,8-Dihydroneopterin 3'-triphosphate + H2O <=> 2,5-Diamino-6-(5'-triphosphoryl-3',4'-trihydroxy-2'-oxopentyl)-amino-4-oxopyrimidine (R04639, EC 3.5.4.16). Catalysed by GTP cyclohydrolase IA: folE; GTP cyclohydrolase IB: folE.
Step 5: 7,8-Dihydroneopterin 3'-triphosphate => Dihydroneopterin phosphate. Reaction R04638. No gene is listed for this step.
Step 6: Dihydroneopterin phosphate => 7,8-Dihydroneopterin. Reaction R04621. No gene is listed for this step.
* Alternative to steps 5-6: 7,8-Dihydroneopterin 3'-triphosphate => 7,8-Dihydroneopterin. 7,8-Dihydroneopterin 3'-triphosphate + 3 H2O <=> 7,8-Dihydroneopterin + 3 Orthophosphate (R04620, EC 3.1.3.1). Catalysed by alkaline phosphatase: phoA (PTRA_a3554), phoA (PTRA_a3556), phoA (PTRA_b0715); alkaline phosphatase D: phoD (PTRA_a2297).
Step 7: 7,8-Dihydroneopterin => 6-(Hydroxymethyl)-7,8-dihydropterin. 7,8-Dihydroneopterin <=> Glycolaldehyde + 6-(Hydroxymethyl)-7,8-dihydropterin (R03504, EC 4.1.2.25). Catalysed by 7,8-dihydroneopterin aldolase/epimerase/oxygenase: folB (PTRA_a2787).
Step 8: 6-(Hydroxymethyl)-7,8-dihydropterin => 6-Hydroxymethyl-7,8-dihydropterin diphosphate. ATP + 6-(Hydroxymethyl)-7,8-dihydropterin <=> AMP + 6-Hydroxymethyl-7,8-dihydropterin diphosphate (R03503, EC 2.7.6.3). Catalysed by 2-amino-4-hydroxy-6-hydroxymethyldihydropteridine diphosphokinase: folK (PTRA_a0684), folK (PTRA_a2786).
Step 9: From the product of step 7: 6-(Hydroxymethyl)-7,8-dihydropterin => Dihydropteroate. 6-(Hydroxymethyl)-7,8-dihydropterin + 4-Aminobenzoate <=> Dihydropteroate + H2O (R03066, EC 2.5.1.15). Catalysed by dihydropteroate synthase: folP (PTRA_a0996).
Step 10: From the product of step 8: 6-Hydroxymethyl-7,8-dihydropterin diphosphate => Dihydropteroate. 6-Hydroxymethyl-7,8-dihydropterin diphosphate + 4-Aminobenzoate <=> Diphosphate + Dihydropteroate (R03067, EC 2.5.1.15). Catalysed by dihydropteroate synthase: folP.
Step 11: Dihydropteroate => Dihydrofolate. ATP + Dihydropteroate + L-Glutamate <=> ADP + Orthophosphate + Dihydrofolate (R02237, EC 6.3.2.12, 6.3.2.17). Catalysed by dihydrofolate synthase / folylpolyglutamate synthase: folC (PTRA_a2543).
Step 12: Dihydrofolate <=> Tetrahydrofolate. Tetrahydrofolate + NAD+ <=> Dihydrofolate + NADH + H+ (R00936, EC 1.5.1.3). Catalysed by dihydrofolate reductase: folA (PTRA_a3187); dihydromonapterin reductase / dihydrofolate reductase: folM (PTRA_a0087). Alternatively: Tetrahydrofolate + NADP+ <=> Dihydrofolate + NADPH + H+ (R00939, EC 1.5.1.3). Catalysed by dihydrofolate reductase: folA; dihydromonapterin reductase / dihydrofolate reductase: folM.

PreQ1 biosynthesis, GTP => 7-Aminomethyl-7-deazaguanine (module M00988, partly present)
Step 1: GTP => Formamidopyrimidine nucleoside triphosphate. Reaction R00428 (folE), as in step 1 of module M00126.
Step 2: Formamidopyrimidine nucleoside triphosphate => 2,5-Diaminopyrimidine nucleoside triphosphate. Reaction R05046 (folE), as in step 2 of module M00126.
Step 3: 2,5-Diaminopyrimidine nucleoside triphosphate => 2,5-Diamino-6-(5'-triphosphoryl-3',4'-trihydroxy-2'-oxopentyl)-amino-4-oxopyrimidine. Reaction R05048 (folE), as in step 3 of module M00126.
Step 4: 2,5-Diamino-6-(5'-triphosphoryl-3',4'-trihydroxy-2'-oxopentyl)-amino-4-oxopyrimidine => 7,8-Dihydroneopterin 3'-triphosphate. Reaction R04639 (folE), as in step 4 of module M00126.
Step 5: 7,8-Dihydroneopterin 3'-triphosphate => 6-Carboxy-5,6,7,8-tetrahydropterin. Reaction R09959. No gene is listed for this step.
Step 6: 6-Carboxy-5,6,7,8-tetrahydropterin => 7-Carboxy-7-carbaguanine. 6-Carboxy-5,6,7,8-tetrahydropterin <=> 7-Carboxy-7-carbaguanine + Ammonia (R10002, EC 4.3.99.3). Catalysed by 7-carboxy-7-deazaguanine synthase: queE (PTRA_a1306).
Step 7: 7-Carboxy-7-carbaguanine => 7-Cyano-7-carbaguanine. 2 ATP + Ammonia + 7-Carboxy-7-carbaguanine <=> 2 AMP + 2 Diphosphate + 7-Cyano-7-carbaguanine (R09978, EC 6.3.4.20). Catalysed by 7-cyano-7-deazaguanine synthase: queC (PTRA_a1304).
Step 8: 7-Cyano-7-carbaguanine => 7-Aminomethyl-7-carbaguanine. 7-Aminomethyl-7-carbaguanine + 2 NADP+ <=> 7-Cyano-7-carbaguanine + 2 NADPH + 2 H+ (R07605, EC 1.7.1.13). Catalysed by 7-cyano-7-deazaguanine reductase: queF (PTRA_a2408).

Further reactions
* GTP => 2,5-Diamino-6-(5-phospho-D-ribosylamino)pyrimidin-4(3H)-one. GTP + 4 H2O <=> Formate + 2,5-Diamino-6-(5-phospho-D-ribosylamino)pyrimidin-4(3H)-one + 2 Orthophosphate (R00425, EC 3.5.4.25). Catalysed by GTP cyclohydrolase II: ribA (PTRA_a0598); 3,4-dihydroxy 2-butanone 4-phosphate synthase / GTP cyclohydrolase II: ribBA (PTRA_a2845).
* 7,8-Dihydroneopterin 3'-triphosphate <=> 7,8-Dihydromonapterin 3'-triphosphate (R11082, EC 5.1.99.7). Catalysed by D-erythro-7,8-dihydroneopterin triphosphate epimerase: folX (PTRA_a0085).
* 7,8-Dihydroneopterin => 7,8-Dihydroxanthopterin. 7,8-Dihydroneopterin + Oxygen <=> 7,8-Dihydroxanthopterin + Formate + Glycolaldehyde (R11037, EC 1.13.11.81). Catalysed by 7,8-dihydroneopterin aldolase/epimerase/oxygenase: folB.
* 7,8-Dihydroneopterin <=> 7,8-Dihydromonapterin (R11073, EC 5.1.99.8). Catalysed by 7,8-dihydroneopterin aldolase/epimerase/oxygenase: folB.
* 7,8-Dihydromonapterin => 5,6,7,8-Tetrahydromonapterin. 5,6,7,8-Tetrahydromonapterin + NADP+ <=> 7,8-Dihydromonapterin + NADPH + H+ (R11019, EC 1.5.1.50). Catalysed by dihydromonapterin reductase / dihydrofolate reductase: folM.
* Dihydrofolate <=> Folate. Dihydrofolate + NAD+ <=> Folate + NADH + H+ (R02235, EC 1.5.1.3). Catalysed by dihydrofolate reductase: folA.
* Folate => Tetrahydrofolate. Tetrahydrofolate + 2 NAD+ <=> Folate + 2 NADH + 2 H+ (R00937, EC 1.5.1.3). Catalysed by dihydrofolate reductase: folA.
* Tetrahydrofolate <=> THF-L-glutamate. ATP + Tetrahydrofolate + L-Glutamate <=> ADP + Orthophosphate + THF-L-glutamate (R00942, EC 6.3.2.17). Catalysed by dihydrofolate synthase / folylpolyglutamate synthase: folC.
* Folate => Tetrahydrofolate. Tetrahydrofolate + 2 NADP+ <=> Folate + 2 NADPH + 2 H+ (R00940, EC 1.5.1.3). Catalysed by dihydrofolate reductase: folA.
* Dihydrofolate <=> Folate. Dihydrofolate + NADP+ <=> Folate + NADPH + H+ (R02236, EC 1.5.1.3). Catalysed by dihydrofolate reductase: folA.
* Tetrahydrobiopterin => 4a-Hydroxytetrahydrobiopterin. L-Phenylalanine + Tetrahydrobiopterin + Oxygen <=> L-Tyrosine + 4a-Hydroxytetrahydrobiopterin (R07211, EC 1.14.16.1). Catalysed by phenylalanine-4-hydroxylase: phhA (PTRA_a2508).
* 4a-Hydroxytetrahydrobiopterin => Dihydrobiopterin. 4a-Hydroxytetrahydrobiopterin <=> Dihydrobiopterin + H2O (R04734, EC 4.2.1.96). Catalysed by 4a-hydroxytetrahydrobiopterin dehydratase: phhB (PTRA_a2507).
* 7,8-Dihydrobiopterin => Tetrahydrobiopterin. Tetrahydrobiopterin + NADP+ <=> 7,8-Dihydrobiopterin + NADPH + H+ (R11765, EC 1.5.1.3). Catalysed by dihydrofolate reductase: folA.
* Chorismate => 4-Amino-4-deoxychorismate. Chorismate + L-Glutamine <=> 4-Amino-4-deoxychorismate + L-Glutamate (R01716, EC 2.6.1.85). Catalysed by para-aminobenzoate synthetase component II: pabA (PTRA_a0211); para-aminobenzoate synthetase component I: pabB (PTRA_a1365).
* 4-Amino-4-deoxychorismate => 4-Aminobenzoate. 4-Amino-4-deoxychorismate <=> 4-Aminobenzoate + Pyruvate (R05553, EC 4.1.3.38). Catalysed by 4-amino-4-deoxychorismate lyase: pabC (PTRA_a2235).
* THF-polyglutamate <=> THF-polyglutamate. ATP + THF-polyglutamate(n) + L-Glutamate <=> ADP + Orthophosphate + THF-polyglutamate(n+1) (R04241, EC 6.3.2.17). Catalysed by dihydrofolate synthase / folylpolyglutamate synthase: folC.

Other genes on the map
* [EC:3.1.3.1]

Compounds on the reference map, across all species
GTP; Tetrahydrofolate; 5-Phospho-alpha-D-ribose 1-diphosphate; 4-Hydroxybenzoate; Chorismate; Glycolaldehyde; Dihydrobiopterin; Tetrahydrobiopterin; Dihydrofolate; Folate; 4-Aminobenzoate; Sepiapterin; Dihydropteroate; 5,6,7,8-Tetrahydromethanopterin; 6-(Hydroxymethyl)-7,8-dihydropterin; 2,5-Diamino-6-(5-phospho-D-ribosylamino)pyrimidin-4(3H)-one; Pyrimidodiazepine; 7,8-Dihydrobiopterin; THF-polyglutamate; 6-Pyruvoyltetrahydropterin; 6-Lactoyl-5,6,7,8-tetrahydropterin; 6-Hydroxymethyl-7,8-dihydropterin diphosphate; 7,8-Dihydroneopterin; 7,8-Dihydroneopterin 3'-triphosphate; Formamidopyrimidine nucleoside triphosphate; 2,5-Diaminopyrimidine nucleoside triphosphate; Molybdopterin; Dihydroneopterin phosphate; Neopterin; 7,8-Dihydromethanopterin; 2,5-Diamino-6-(5'-triphosphoryl-3',4'-trihydroxy-2'-oxopentyl)-amino-4-oxopyrimidine; Biopterin; THF-L-glutamate; 4-Amino-4-deoxychorismate; 4a-Hydroxytetrahydrobiopterin; 7-Cyano-7-carbaguanine; 7-Aminomethyl-7-carbaguanine; Molybdoenzyme molybdenum cofactor; Precursor Z; Tetrahydrosarcinapterin; Adenylated molybdopterin; Guanylyl molybdenum cofactor; 6-Carboxy-5,6,7,8-tetrahydropterin; 7-Carboxy-7-carbaguanine; L-threo-Tetrahydrobiopterin; 4-(beta-D-Ribofuranosyl)aniline 5'-phosphate; N-[(7,8-Dihydropterin-6-yl)methyl]-4-(beta-D-ribofuranosyl)aniline 5'-phosphate; 7,8-Dihydroneopterin 2'-phosphate; 7,8-Dihydroneopterin 2',3'-cyclic phosphate; 5,6,7,8-Tetrahydromonapterin; 7,8-Dihydromonapterin; 7,8-Dihydroxanthopterin; 7,8-Dihydromonapterin 3'-triphosphate; 4-(beta-D-Ribofuranosyl)phenol 5'-phosphate; (8S)-3',8-Cyclo-7,8-dihydroguanosine 5'-triphosphate; Cytidylyl molybdenum cofactor; Thio-molybdenum cofactor; 6-(1'-Hydroxy-2'-oxopropyl)-tetrahydropterin

Modules complete in this genome
* Tetrahydrofolate biosynthesis, GTP => THF (M00126)

Related pathways
* Purine metabolism; Benzoate degradation; Phenylalanine, tyrosine and tryptophan biosynthesis; One carbon pool by folate; Methane metabolism
